# Cysteine and methionine metabolism - Vibrio tapetis subsp. tapetis
KEGG pathway vta00270
Organism: Vibrio tapetis subsp. tapetis (Prokaryotes > Bacteria > other Gammaproteobacteria > Vibrio)
The steps and any description are KEGG's general ones. This genome's genes are matched to them by orthology.
Class: Metabolism > Amino acid metabolism

Cysteine and methionine are sulfur-containing amino acids. Cysteine is synthesized from serine through different pathways in different organism groups. In bacteria and plants, cysteine is converted from serine (via acetylserine) by transfer of hydrogen sulfide. In animals, methionine-derived homocysteine is used as sulfur source and its condensation product with serine (cystathionine) is converted to cysteine. Cysteine is metabolized to pyruvate in multiple routes. Methionine is an essential amino acid, which animals cannot synthesize. In bacteria and plants, methionine is synthesized from aspartate. S-Adenosylmethionine (SAM), synthesized from methionine and ATP, is a methyl group donor in many important transfer reactions including DNA methylation for regulation of gene expression. SAM may also be used to regenerate methionine in the methionine salvage pathway.

Methionine biosynthesis, aspartate => homoserine => methionine (module M00017, complete in this genome)
1) L-Aspartate => 4-Phospho-L-aspartate. ATP + L-Aspartate <=> ADP + 4-Phospho-L-aspartate (R00480, EC 2.7.2.4). Catalysed by aspartate kinase: lysC (A2728), lysC (A0105); bifunctional aspartokinase / homoserine dehydrogenase 1: thrA (A2621); bifunctional aspartokinase / homoserine dehydrogenase 2: metL (A2851).
2) 4-Phospho-L-aspartate => L-Aspartate 4-semialdehyde. L-Aspartate 4-semialdehyde + Orthophosphate + NADP+ <=> 4-Phospho-L-aspartate + NADPH + H+ (R02291, EC 1.2.1.11). Catalysed by aspartate-semialdehyde dehydrogenase: asd (A2074), usg (A2165).
3) L-Aspartate 4-semialdehyde <=> L-Homoserine. L-Homoserine + NAD+ <=> L-Aspartate 4-semialdehyde + NADH + H+ (R01773, EC 1.1.1.3). Catalysed by bifunctional aspartokinase / homoserine dehydrogenase 1: thrA; bifunctional aspartokinase / homoserine dehydrogenase 2: metL. Alternatively: L-Homoserine + NADP+ <=> L-Aspartate 4-semialdehyde + NADPH + H+ (R01775, EC 1.1.1.3). Catalysed by bifunctional aspartokinase / homoserine dehydrogenase 1: thrA; bifunctional aspartokinase / homoserine dehydrogenase 2: metL.
4) L-Homoserine <=> O-Succinyl-L-homoserine. Succinyl-CoA + L-Homoserine <=> CoA + O-Succinyl-L-homoserine (R01777, EC 2.3.1.46). Catalysed by homoserine O-succinyltransferase/O-acetyltransferase: metA (A2731).
5) O-Succinyl-L-homoserine => L-Cystathionine. O-Succinyl-L-homoserine + L-Cysteine <=> L-Cystathionine + Succinate (R03260, EC 2.5.1.48). Catalysed by cystathionine gamma-synthase: metB (A2852).
6) From the product of step 3: L-Homoserine => O-Phospho-L-homoserine. ATP + L-Homoserine <=> ADP + O-Phospho-L-homoserine (R01771, EC 2.7.1.39). Catalysed by homoserine kinase: thrB (A2620).
7) O-Phospho-L-homoserine => L-Cystathionine. Reaction R13363. No gene is listed for this step.
8) L-Cystathionine => L-Homocysteine. L-Cystathionine + H2O <=> L-Homocysteine + Ammonia + Pyruvate (R01286, EC 4.4.1.13). Catalysed by cysteine-S-conjugate beta-lyase: metC (A0869); cysteine-S-conjugate beta-lyase: malY (A2459).
9) L-Homocysteine => L-Methionine. 5-Methyltetrahydrofolate + L-Homocysteine <=> Tetrahydrofolate + L-Methionine (R00946, EC 2.1.1.13). Catalysed by 5-methyltetrahydrofolate--homocysteine methyltransferase: metH (A2729). Alternatively: 5-Methyltetrahydropteroyltri-L-glutamate + L-Homocysteine <=> Tetrahydropteroyltri-L-glutamate + L-Methionine (R04405, EC 2.1.1.14). Catalysed by 5-methyltetrahydropteroyltriglutamate--homocysteine methyltransferase: metE (A0918), metE (B0147).

Cysteine biosynthesis, serine => cysteine (module M00021, complete in this genome)
1) L-Serine <=> O-Acetyl-L-serine. L-Serine + Acetyl-CoA <=> O-Acetyl-L-serine + CoA (R00586, EC 2.3.1.30). Catalysed by serine O-acetyltransferase: cysE (A2977).
2) O-Acetyl-L-serine + Hydrogen sulfide => L-Cysteine. O-Acetyl-L-serine + Hydrogen sulfide <=> L-Cysteine + Acetate (R00897, EC 2.5.1.47). Catalysed by cysteine synthase: cysK (A1348), B0323.

Cysteine biosynthesis, methionine => cysteine (module M00609, partly present)
1) L-Methionine => S-Adenosyl-L-methionine. Orthophosphate + Diphosphate + S-Adenosyl-L-methionine <=> ATP + L-Methionine + H2O (R00177, EC 2.5.1.6). Catalysed by S-adenosylmethionine synthetase: metK (A0045).
2) S-Adenosyl-L-methionine => S-Adenosyl-L-homocysteine. Reaction R10404. No gene is listed for this step.
3) S-Adenosyl-L-homocysteine => S-Ribosyl-L-homocysteine. S-Adenosyl-L-homocysteine + H2O <=> S-Ribosyl-L-homocysteine + Adenine (R00194, EC 3.2.2.9). Catalysed by adenosylhomocysteine nucleosidase: pfs (A2635).
4) S-Ribosyl-L-homocysteine => L-Homocysteine. S-Ribosyl-L-homocysteine <=> (S)-4,5-Dihydroxypentane-2,3-dione + L-Homocysteine (R01291, EC 4.4.1.21). Catalysed by S-ribosylhomocysteine lyase: luxS (A0117).
5) L-Homocysteine => L-Cystathionine. Reaction R10305. No gene is listed for this step.
6) L-Cystathionine <=> L-Cysteine. Reaction R01001. No gene is listed for this step.

Further reactions
S-Adenosylmethioninamine => 5'-Methylthioadenosine. S-Adenosylmethioninamine + Putrescine <=> 5'-Methylthioadenosine + Spermidine (R01920, EC 2.5.1.16). Catalysed by spermidine synthase: speE (A1870).
5'-Methylthioadenosine => 5-Methylthio-D-ribose. 5'-Methylthioadenosine + H2O <=> Adenine + 5-Methylthio-D-ribose (R01401, EC 3.2.2.9). Catalysed by adenosylhomocysteine nucleosidase: pfs.
5'-Methylthioadenosine => S-Methyl-5-thio-D-ribose 1-phosphate. 5'-Methylthioadenosine + Orthophosphate <=> Adenine + S-Methyl-5-thio-D-ribose 1-phosphate (R01402, EC 2.4.2.28). Catalysed by purine-nucleoside/S-methyl-5'-thioadenosine phosphorylase / adenosine deaminase: yfiH (A2532).
4-Methylthio-2-oxobutanoic acid => L-Methionine. 4-Methylthio-2-oxobutanoic acid + L-Glutamate <=> L-Methionine + 2-Oxoglutarate (R07396, EC 2.6.1.57). Catalysed by aromatic-amino-acid transaminase: aspC (A0852).
S-Adenosyl-L-methionine => S-Adenosyl-L-homocysteine. S-Adenosyl-L-methionine + DNA cytosine <=> S-Adenosyl-L-homocysteine + 5-Methylcytosine in DNA (R04858, EC 2.1.1.37). Catalysed by DNA (cytosine-5)-methyltransferase 1: B0062.
Methanethiol => L-Methionine. O-Acetyl-L-homoserine + Methanethiol <=> L-Methionine + Acetate (R00651, EC 2.5.1.49). Catalysed by O-acetylhomoserine (thiol)-lyase: cysD (A2781).
5'-Methylthioadenosine => 5'-S-Methyl-5'-thioinosine. 5'-Methylthioadenosine + H2O <=> 5'-S-Methyl-5'-thioinosine + Ammonia (R09660, EC 3.5.4.31). Catalysed by 5-methylthioadenosine/S-adenosylhomocysteine deaminase: mtaD (A1459).
S-Inosyl-L-homocysteine => S-Adenosyl-L-homocysteine. S-Adenosyl-L-homocysteine + H2O <=> S-Inosyl-L-homocysteine + Ammonia (R00193, EC 3.5.4.28). Catalysed by 5-methylthioadenosine/S-adenosylhomocysteine deaminase: mtaD.
L-Homoserine => O-Acetyl-L-homoserine. Acetyl-CoA + L-Homoserine <=> CoA + O-Acetyl-L-homoserine (R01776, EC 2.3.1.31). Catalysed by homoserine O-succinyltransferase/O-acetyltransferase: metA.
O-Acetyl-L-homoserine => L-Homocysteine. O-Acetyl-L-homoserine + Hydrogen sulfide <=> L-Homocysteine + Acetate (R01287, EC 2.5.1.49). Catalysed by O-acetylhomoserine (thiol)-lyase: cysD.
O-Acetyl-L-homoserine => L-Homocysteine. O-Acetyl-L-homoserine + Thiosulfate + Thioredoxin + H+ <=> L-Homocysteine + Sulfite + Thioredoxin disulfide + Acetate (R02026). Catalysed by cystathionine gamma-synthase: metB; O-acetylhomoserine (thiol)-lyase: cysD.
O-Acetyl-L-homoserine => L-Cystathionine. O-Acetyl-L-homoserine + L-Cysteine <=> L-Cystathionine + Acetate (R03217, EC 2.5.1.48). Catalysed by cystathionine gamma-synthase: metB.
O-Succinyl-L-homoserine => 2-Oxobutanoate. O-Succinyl-L-homoserine + H2O <=> 2-Oxobutanoate + Succinate + Ammonia (R00999, EC 2.5.1.48). Catalysed by cystathionine gamma-synthase: metB.
2-Oxobutanoate <=> (S)-2-Aminobutanoate. (S)-2-Aminobutanoate + 2-Oxoglutarate <=> 2-Oxobutanoate + L-Glutamate (R10991, EC 2.6.1.42). Catalysed by branched-chain amino acid aminotransferase: ilvE (A3289).
(S)-2-Aminobutanoate => gamma-L-Glutamyl-L-2-aminobutyrate. ATP + L-Glutamate + (S)-2-Aminobutanoate <=> ADP + Orthophosphate + gamma-L-Glutamyl-L-2-aminobutyrate (R10993, EC 6.3.2.2). Catalysed by glutamate---cysteine ligase: gshA (A0115).
gamma-L-Glutamyl-L-2-aminobutyrate => Ophthalmate. ATP + gamma-L-Glutamyl-L-2-aminobutyrate + Glycine <=> ADP + Orthophosphate + Ophthalmate (R10994, EC 6.3.2.3). Catalysed by glutathione synthase: gshB (A0040).
O-Succinyl-L-homoserine => L-Homocysteine. O-Succinyl-L-homoserine + Hydrogen sulfide <=> L-Homocysteine + Succinate (R01288, EC 2.5.1.48). Catalysed by cystathionine gamma-synthase: metB.
L-Cysteine <=> Pyruvate. L-Cysteine + H2O <=> Hydrogen sulfide + Pyruvate + Ammonia (R00782, EC 4.4.1.13). Catalysed by cysteine-S-conjugate beta-lyase: metC; cysteine-S-conjugate beta-lyase: malY.
3-Sulfino-L-alanine => 3-Sulfinylpyruvate. 3-Sulfino-L-alanine + 2-Oxoglutarate <=> 3-Sulfinylpyruvate + L-Glutamate (R02619, EC 2.6.1.1). Catalysed by aspartate aminotransferase: tyrB (B1736).
Mercaptopyruvate => Pyruvate. Mercaptopyruvate + Thioredoxin <=> Hydrogen sulfide + Pyruvate + Thioredoxin disulfide (R03105, EC 2.8.1.2). Catalysed by thiosulfate/3-mercaptopyruvate sulfurtransferase: B1125.
L-Cysteine <=> Mercaptopyruvate. L-Cysteine + 2-Oxoglutarate <=> Mercaptopyruvate + Glutamate (R00896, EC 2.6.1.1). Catalysed by aspartate aminotransferase: tyrB.
L-Cysteate <=> 3-Sulfopyruvate. L-Cysteate + 2-Oxoglutarate <=> 3-Sulfopyruvate + L-Glutamate (R02433, EC 2.6.1.1). Catalysed by aspartate aminotransferase: tyrB.
L-Cysteine <=> D-Cysteine (R00903, EC 5.1.1.10). Catalysed by amino-acid racemase: ygeA (B0549).
L-Cystine => Thiocysteine. L-Cystine + H2O <=> Pyruvate + Ammonia + Thiocysteine (R02408, EC 4.4.1.13). Catalysed by cysteine-S-conjugate beta-lyase: metC; cysteine-S-conjugate beta-lyase: malY.
L-Serine => Dehydroalanine. L-Serine <=> Dehydroalanine + H2O (R00590, EC 4.3.1.17). Catalysed by L-serine dehydratase: sdaA (A0844).
O-Phospho-L-serine <=> 3-Phosphonooxypyruvate. O-Phospho-L-serine + 2-Oxoglutarate <=> 3-Phosphonooxypyruvate + L-Glutamate (R04173, EC 2.6.1.52). Catalysed by phosphoserine aminotransferase: serC (A0334).
3-Phosphonooxypyruvate <=> 3-Phospho-D-glycerate. 3-Phospho-D-glycerate + NAD+ <=> 3-Phosphonooxypyruvate + NADH + H+ (R01513, EC 1.1.1.95). Catalysed by D-3-phosphoglycerate dehydrogenase / 2-oxoglutarate reductase: serA (A0056).
O-Phospho-L-serine => L-Cysteine. O-Phospho-L-serine + Hydrogen sulfide <=> L-Cysteine + Orthophosphate (R07274, EC 2.5.1.47). Catalysed by cysteine synthase: cysK, B0323.
1-Aminocyclopropane-1-carboxylate => 2-Oxobutanoate. 1-Aminocyclopropane-1-carboxylate + H2O <=> 2-Oxobutanoate + Ammonia (R00997, EC 3.5.99.7). Catalysed by 1-aminocyclopropane-1-carboxylate deaminase: A0931.
L-Methionine S-oxide => L-Methionine. L-Methionine + Thioredoxin disulfide + H2O <=> L-Methionine S-oxide + Thioredoxin (R02025, EC 1.8.4.14). Catalysed by L-methionine (R)-S-oxide reductase: msrC (A0601).
(2R)-3-Sulfolactate <=> 3-Sulfopyruvate. (2R)-3-Sulfolactate + NAD+ <=> 3-Sulfopyruvate + NADH + H+ (R07136, EC 1.1.1.37). Catalysed by malate dehydrogenase: mdh (A0122).

Compounds on the reference map, across all species
S-Adenosyl-L-methionine; S-Adenosyl-L-homocysteine; Pyruvate; L-Alanine; L-Aspartate; Glutathione; Sulfate; L-Serine; L-Methionine; Sulfite; L-Cysteine; 2-Oxobutanoate; L-Homocysteine; 5'-Methylthioadenosine; 3-Phospho-D-glycerate; L-Homoserine; Hydrogen sulfide; Methanethiol; L-Aspartate 4-semialdehyde; L-Cystine; L-Cysteate; 3-Sulfino-L-alanine; D-Cysteine; Mercaptopyruvate; O-Acetyl-L-serine; O-Phospho-L-serine; O-Acetyl-L-homoserine; O-Succinyl-L-homoserine; S-Adenosylmethioninamine; 4-Methylthio-2-oxobutanoic acid; 1-Aminocyclopropane-1-carboxylate; L-Homocystine; Thiocysteine; Dehydroalanine; L-Cystathionine; (S)-2-Aminobutanoate; L-Methionine S-oxide; 4-Phospho-L-aspartate; 5-Methylthio-D-ribose; N-Formylmethionine; 3-Phosphonooxypyruvate; S-Inosyl-L-homocysteine; S-Ribosyl-L-homocysteine; S-Methyl-5-thio-D-ribose 1-phosphate; S-Methyl-5-thio-D-ribulose 1-phosphate; Nicotianamine; Aminoacyl-L-methionine; S-Glutathionyl-L-cysteine; 3-Sulfinylpyruvate; 3-Sulfopyruvate; 3-Mercaptolactate; S-Sulfo-L-cysteine; Ethylene; 3-(Methylthio)propanoate; Sulfur dioxide; 1-Deoxy-D-xylulose 5-phosphate; HSO3-; (S)-3-Sulfolactate; (2R)-3-Sulfolactate; 1,2-Dihydroxy-5-(methylthio)pent-1-en-3-one; 2,3-Diketo-5-methylthiopentyl-1-phosphate; 2-Hydroxy-3-keto-5-methylthiopentenyl-1-phosphate; N-Acyl-L-homoserine lactone; 5'-S-Methyl-5'-thioinosine; gamma-L-Glutamyl-L-2-aminobutyrate; Ophthalmate; S-Methyl-1-thio-D-xylulose 5-phosphate

Modules complete in this genome
Cysteine biosynthesis, serine => cysteine (M00021)
Methionine biosynthesis, aspartate => homoserine => methionine (M00017)

Related pathways
Glycolysis / Gluconeogenesis; Alanine, aspartate and glutamate metabolism; Glycine, serine and threonine metabolism; Valine, leucine and isoleucine biosynthesis; Taurine and hypotaurine metabolism; Glutathione metabolism; Pyruvate metabolism; Propanoate metabolism; Pantothenate and CoA biosynthesis; Terpenoid backbone biosynthesis; Sulfur metabolism
